Organism: Mus musculus (translated from human by orthology)

Regulation collected from pathway and interaction resources:
1. Map3k14 (Mitogen-activated protein kinase kinase kinase 14) acts on [this gene product] [PhosphoPoint, SPIKE; PMID 14743216, 17145710]
2. Signalling regulators without a cited paper, each activates [this gene product]: Eif1, Eif1a, Eif1ax, Eif2s2, Eif5, Eif5b, Eif6, Rps6kb1 [Wang]
3. Foxp3 (Forkhead box protein P3) regulates transcription of [this gene product] [HTRIdb; PMID 20554955]
4. Stat1 represses transcription of [this gene product] [ORegAnno, PAZAR, DoRothEA confidence A; PMID 22951020]
5. Binding partners, no direction known: Rpl19 [HINT, Wang; PMID 33961781, 35271311]; Rps12 [HINT, Wang; PMID 28723557]; Rps16 [HINT, Wang; PMID 33961781, 35271311]; Rps27a [HINT, Wang; PMID 28723557]; Rps4x [HINT, Wang; PMID 23636399, 25901680, 26155016, 27665925, 28723557, 28732596, 29143818, 29401259, 29875412, 31080011, 31160784, 32268098, 32680882, 32687489, 32744497, 32883864, 32908316, 32995777, 33009412, 33208940, 33289941, 33908345, 34516797, 35489072, 35732735, 36259929, 36302773, 36321656, 36951107, 37020024, 37733586, 37802027, 37992713, 38227611, 38287194, 38641729]; Rps6 [HINT, Wang; PMID 23636399, 25901680, 25957688, 26155016, 27665925, 28723557, 28732596, 29143818, 29401259, 29875412, 31080011, 31160784, 32268098, 32680882, 32687489, 32744497, 32883864, 32908316, 32995777, 33009412, 33208940, 33289941, 33908345, 33961781, 34516797, 35489072, 35732735, 36259929, 36302773, 36321656, 36951107, 37020024, 37733586, 37802027, 37992713, 38227611, 38287194, 38641729]; Rps9 [HINT, Wang; PMID 23636399, 25901680, 25957688, 26155016, 27665925, 28723557, 28732596, 29143818, 29401259, 29875412, 31080011, 31160784, 32268098, 32680882, 32687489, 32744497, 32883864, 32908316, 32995777, 33009412, 33208940, 33289941, 33908345, 33961781, 34516797, 35489072, 35732735, 36259929, 36321656, 36951107, 37020024, 37733586, 37802027, 37992713, 38227611, 38287194, 38641729]

Target: Rps24
Identifier: P62849
Protein name: Small ribosomal subunit protein eS24